# Protein modification > phosphorylation > protein serine/threonine phosphatase superfamily > PPM/PP2C Mn/Mg-dependent phosphatase families > clade D phosphatase

Organism: Solanum tuberosum
Source: MapMan bin assignment (PLAZA 5.0)

Genes assigned to this bin (15):
- LOC102603660 (probable protein phosphatase 2C 38)
- PGSC0003DMG401011442
- LOC102589530 (probable protein phosphatase 2C 38)
- LOC102603804 (probable protein phosphatase 2C 43)
- LOC102601017 (probable protein phosphatase 2C 38)
- LOC102581887 (probable protein phosphatase 2C 42)
- LOC102580586 (probable protein phosphatase 2C 60)
- LOC102593119 (probable protein phosphatase 2C 63)
- LOC102597588 (probable protein phosphatase 2C 78)
- LOC102604242 (probable protein phosphatase 2C 60)
- LOC102581889 (probable protein phosphatase 2C 63)
- LOC102583079 (probable protein phosphatase 2C 46)
- LOC102604141 (probable protein phosphatase 2C 43)
- LOC102589830 (probable protein phosphatase 2C 60)
- LOC102603125 (probable protein phosphatase 2C 43)

Identifier: 18.4.25.2.4
Parent bin: Protein modification > phosphorylation > protein serine/threonine phosphatase superfamily > PPM/PP2C Mn/Mg-dependent phosphatase families
